RNA processing > RNA 3'-end processing > mRNA polyadenylation > Cleavage and Polyadenylation Specificity Factor (CPSF) complex > component Pfs2/FY
Cardamine hirsuta, MapMan bin assignment (PLAZA 5.0)

Identifier: 16.3.1.2.7
Parent bin: RNA processing > RNA 3'-end processing > mRNA polyadenylation > Cleavage and Polyadenylation Specificity Factor (CPSF) complex

Genes assigned to this bin (1):
- CARHR199960
